One subsystem of EMBL GEMs Vibrio ezurae NBRC 102218, a genome-scale metabolic model of Vibrio ezurae NBRC 102218: 13 reactions and 14 genes.
The model file names no subsystems; reactions are grouped by the subsystem or pathway that their identifiers have in BiGG, VMH, KEGG or MetaCyc, so a group may be only a fragment of its pathway.

reaction | equation | compartment | EC | gene rule | PMID
Allantoinase | Allantoin + H2O → Allantoate + H+ | cytosol | 3.5.2.5 | - | -
GLYCL 2 | CO2 + 5,10-Methylenetetrahydrofolate + NADH + Ammonium → Glycine + NAD+ + 5,6,7,8-Tetrahydrofolate | cytosol | 2.1.2.10 | WP_021713913.1 | -
NADH:flavorubredoxin oxidoreductase | H+ + NADH + 2 Nitric oxide → H2O + Nitrous oxide + NAD+ | cytosol | 1.7.1.14 | WP_021713092.1 and WP_021713093.1 | -
Nitrous oxide reductase (nadh) | H+ + Nitrous oxide + NADH → H2O + NAD+ + Nitrogen | cytosol | 1.7.99.6 | WP_021714893.1 | -
Nitrate reductase (Ubiquinol-8) | Ubiquinol-8 [cytosol] + Nitrate [periplasm] → Ubiquinone-8 [cytosol] + H2O [periplasm] + Nitrite [periplasm] | several | - | WP_021713619.1 and WP_021713620.1 and WP_021713621.1 | -
Nitrite Reductase (Ubiquinole-8, periplasm) | 3 Ubiquinol-8 [cytosol] + 2 H+ [periplasm] + Nitrite [periplasm] → 3 Ubiquinone-8 [cytosol] + 2 H2O [periplasm] + Ammonium [periplasm] | several | - | WP_021713643.1 and WP_021713644.1 and WP_021713645.1 and WP_021713646.1 | -
Nitrite Reductase (Menaquinole-8, periplasm) | 3 Menaquinol 8 [cytosol] + 2 H+ [periplasm] + Nitrite [periplasm] → 3 Menaquinone 8 [cytosol] + 2 H2O [periplasm] + Ammonium [periplasm] | several | - | WP_021713643.1 and WP_021713644.1 and WP_021713645.1 and WP_021713646.1 | -
Nitrate reductase (Menaquinol-8) (periplasm) | Menaquinol 8 [cytosol] + Nitrate [periplasm] → Menaquinone 8 [cytosol] + H2O [periplasm] + Nitrite [periplasm] | several | 1.7.99.4 | WP_021713619.1 and WP_021713620.1 and WP_021713621.1 | -
Nitric oxide dioxygenase | NADH + 2 Nitric oxide + 2 O2 → H+ + NAD+ + 2 Nitrate | cytosol | 1.14.12.17 | WP_021715024.1 | -
Ferredoxin-nitrate reductase | 2 H+ + Nitrate + 2 Reduced ferredoxin → H2O + Nitrite + 2 Oxidized ferredoxin | cytosol | 1.7.7.2 | WP_021713891.1 | -
Nitric oxide dioxygenase | NADPH + 2 Nitric oxide + 2 O2 → H+ + NADP+ + 2 Nitrate | cytosol | 1.14.12.17 | WP_021715024.1 | -
Tyramine:oxygen oxidoreductase(deaminating)(flavin-containing) (periplasm) | H2O + O2 + Tyramine → 4-Hydroxyphenylacetaldehyde + Hydrogen peroxide + Ammonium | periplasm | 1.4.99.4 | - | -
Ureidoglycolate hydrolase | 2 H+ + H2O + (-)-Ureidoglycolate → CO2 + Glyoxylate + 2 Ammonium | cytosol | 3.5.3.19 | WP_021714320.1 | -

Genes: WP_021713913.1, WP_021714893.1, WP_021713891.1, WP_021713092.1, WP_021713093.1, WP_021713619.1, WP_021713620.1, WP_021713621.1, WP_021715024.1, WP_021713643.1, WP_021713644.1, WP_021713645.1, WP_021713646.1, WP_021714320.1

Subsystem: Nitrogen metabolism